Pathway: Phosphotransferase system (PTS) - Parolsenella catena
KEGG pathway pcat02060
Organism: Parolsenella catena (Prokaryotes > Bacteria > Actinomycetota > Parolsenella)
Projected from a reference pathway through KEGG orthologs, so not all of it need apply to this organism.
Class: Environmental Information Processing > Membrane transport

The phosphoenolpyruvate (PEP)-dependent phosphotransferase system (PTS) is a major mechanism used by bacteria for uptake of carbohydrates, particularly hexoses, hexitols, and disaccharides, where the source of energy is from PEP. The PTS consists of two general components, enzyme I (EI) and histidine phosphocarrier protein (HPr), and of membrane-bound sugar specific permeases (enzymes II). Each enzyme II (EII) complex consists of one or two hydrophobic integral membrane domains (domains C and D) and two hydrophilic domains (domains A and B). EII complexes may exist as distinct proteins or as a single multidomain protein. The PTS catalyzes the uptake of carbohydrates and their conversion into their respective phosphoesters during transport. There are four successive phosphoryl transfers in the PTS. Initial autophosphorylation of EI, using PEP as a substrate, is followed by transfer of the phosphoryl group from EI to HPr. EIIA catalyzes the self-phosphoryl transfer from HPr after which the phosphoryl group is transferred to histidine or cysteine residues of EIIB. The sugar is transported through the membrane-bound EIIC and is phosphorylated by the appropriate sugar-specific EIIB.

[Interactions and regulation (reference wiring, genes placed by orthology)]
- ptsA activates Pcatena_06540 [ptsH]/Pcatena_11030 [ptsH] by phosphorylation.
- Pcatena_06540 [ptsH]/Pcatena_11030 [ptsH] activates Pcatena_13330 [crr], the complex of ptnD/Pcatena_12920 [manZ] + manY/ptnC/Pcatena_12930 [manY] + manX_2/manX2/Pcatena_00410 [manXa], manX_3, the complex of pts36B_1/pts36B_2/Pcatena_01590 [gatB] + gatC1_1/gatC1_2 + pts35A_1/pts35A_2 and the complex of ulaA + Pcatena_00600 [ulaC] + Pcatena_00620 [ulaB]/Pcatena_12510 [ulaB] by phosphorylation.
- Pcatena_13330 [crr] is linked to D-Glucose 6-phosphate (relation type not given).
- The complex of ptnD/Pcatena_12920 [manZ] + manY/ptnC/Pcatena_12930 [manY] + manX_2/manX2/Pcatena_00410 [manXa] is linked to D-Mannose 6-phosphate (relation type not given).
- Pcatena_13330 [crr] is linked to Maltose 6'-phosphate/D-Glucose 6-phosphate (relation type not given).
- Pcatena_13330 [crr] is linked to Arbutin 6-phosphate/Salicin 6-phosphate/6-Phospho-beta-D-glucosyl-(1,4)-D-glucose (relation type not given).
- manX_3 is linked to D-Galactosamine 6-phosphate (relation type not given).
- manX_3 is linked to N-Acetyl-D-galactosamine 6-phosphate (relation type not given).
- Pcatena_13330 [crr] is linked to N-Acetylmuramic acid 6-phosphate (relation type not given).
- Pcatena_13330 [crr] is linked to alpha,alpha'-Trehalose 6-phosphate (relation type not given).
- The complex of pts36B_1/pts36B_2/Pcatena_01590 [gatB] + gatC1_1/gatC1_2 + pts35A_1/pts35A_2 is linked to Galactitol 1-phosphate (relation type not given).
- The complex of ulaA + Pcatena_00600 [ulaC] + Pcatena_00620 [ulaB]/Pcatena_12510 [ulaB] is linked to L-Ascorbate 6-phosphate (relation type not given).
- Pcatena_06540 [ptsH]/Pcatena_11030 [ptsH] activates fruA group (fruA, pts31A_1, pts31A_2, Pcatena_04830 [fruA]) by phosphorylation.
- D-Glucose is linked to Pcatena_13330 [crr] (relation type not given).
- D-Mannose is linked to the complex of ptnD/Pcatena_12920 [manZ] + manY/ptnC/Pcatena_12930 [manY] + manX_2/manX2/Pcatena_00410 [manXa] (relation type not given).
- lacC_1/lacC_2 is linked to beta-D-Fructose 1,6-bisphosphate (relation type not given).
- Maltose/D-Glucose is linked to Pcatena_13330 [crr] (relation type not given).
- Arbutin/Salicin/Cellobiose is linked to Pcatena_13330 [crr] (relation type not given).
- N-Acetyl-D-galactosamine is linked to manX_3 (relation type not given).
- D-Galactosamine is linked to manX_3 (relation type not given).
- alpha,alpha-Trehalose is linked to Pcatena_13330 [crr] (relation type not given).
- N-Acetylmuramate is linked to Pcatena_13330 [crr] (relation type not given).
- Galactitol is linked to the complex of pts36B_1/pts36B_2/Pcatena_01590 [gatB] + gatC1_1/gatC1_2 + pts35A_1/pts35A_2 (relation type not given).
- Ascorbate is linked to the complex of ulaA + Pcatena_00600 [ulaC] + Pcatena_00620 [ulaB]/Pcatena_12510 [ulaB] (relation type not given).

[Genes]
- ptsA (Pcatena_11020): phosphoenolpyruvate-protein phosphotransferase [K08483; EC 2.7.3.9]
- Pcatena_06540: hypothetical protein [K02784]
- Pcatena_11030: hypothetical protein [K02784]
- Pcatena_13330: hypothetical protein [K02777; EC 2.7.1.-]
- Pcatena_00410: hypothetical protein [K02793; EC 2.7.1.191]
- manX_2 (Pcatena_09330): mannose/fructose/sorbose-specific PTS system IIAB component [K02794; EC 2.7.1.191]
- manX2 (Pcatena_12910): mannose/fructose/sorbose-specific PTS system IIB component [K02794; EC 2.7.1.191]
- manY (Pcatena_00430): mannose/fructose/sorbose-specific PTS system IIC component [K02795]
- ptnC (Pcatena_09320): mannose-specific PTS system IIC component [K02795]
- Pcatena_12930: mannose/fructose/sorbose-specific PTS system IIC component [K02795]
- ptnD (Pcatena_09310): mannose-specific PTS system IID component [K02796]
- Pcatena_12920: mannose/fructose/sorbose-specific PTS system IID component [K02796]
- manX_3 (Pcatena_12880): PTS sugar transporter subunit IIA [K02744; EC 2.7.1.-]
- pts35A_1 (Pcatena_03070): galactitol-specific PTS system IIA component [K02773; EC 2.7.1.200]
- pts35A_2 (Pcatena_12370): galactitol-specific PTS system IIA component [K02773; EC 2.7.1.200]
- Pcatena_01590: hypothetical protein [K02774; EC 2.7.1.200]
- pts36B_1 (Pcatena_03040): galactitol-specific PTS system IIB component [K02774; EC 2.7.1.200]
- pts36B_2 (Pcatena_12360): galactitol-specific PTS system IIB component [K02774; EC 2.7.1.200]
- gatC1_1 (Pcatena_03050): galactitol-specific PTS system IIC component [K02775]
- gatC1_2 (Pcatena_12350): galactitol-specific PTS system IIC component [K02775]
- Pcatena_00600: PTS ascorbate transporter subunit IIA [K02821; EC 2.7.1.194]
- Pcatena_00620: PTS system IIB component [K02822; EC 2.7.1.194]
- Pcatena_12510: hypothetical protein [K02822; EC 2.7.1.194]
- ulaA (Pcatena_00610): ascorbate-specific PTS system IIC component [K03475]
- fruA (Pcatena_04040): fructose-specific PTS system IIC component [K02770; EC 2.7.1.202]
- Pcatena_04830: PTS fructose transporter subunit IIBC [K02770; EC 2.7.1.202]
- pts31A_1 (Pcatena_04820): fructose-specific PTS system IIA component [K02768; EC 2.7.1.202]
- pts31A_2 (Pcatena_11050): fructose-specific PTS system IIA component [K02768; EC 2.7.1.202]
- lacC_1 (Pcatena_04030): 1-phosphofructokinase [K00882; EC 2.7.1.56]
- lacC_2 (Pcatena_11040): 1-phosphofructokinase [K00882; EC 2.7.1.56]
